Benzoate degradation - Shewanella pealeana
KEGG pathway spl00362
Organism: Shewanella pealeana (Prokaryotes > Bacteria > other Gammaproteobacteria > Shewanella)
Projected from a reference pathway through KEGG orthologs, so not all of it need apply to this organism.
Class: Metabolism > Xenobiotics biodegradation and metabolism

Reactions
* Cyclohexane-1-carboxylate => trans-4-Hydroxycyclohexanecarboxylate. Cyclohexane-1-carboxylate + 2 Reduced ferredoxin + Oxygen + 2 H+ <=> trans-4-Hydroxycyclohexanecarboxylate + 2 Oxidized ferredoxin + H2O (R13327, EC 1.14.15.40). Catalysed by ferredoxin, 2Fe-2S: Spea_1493.
* 2-Hydroxy-2,4-pentadienoate => 4-Hydroxy-2-oxopentanoate. 2-Hydroxy-2,4-pentadienoate + H2O <=> 4-Hydroxy-2-oxopentanoate (R02601, EC 4.2.1.80). Catalysed by 2-oxopent-4-enoate/cis-2-oxohex-4-enoate hydratase: Spea_2118.
* 4-Hydroxy-2-oxopentanoate => Acetaldehyde + Pyruvate. Acetaldehyde + Pyruvate <=> 4-Hydroxy-2-oxopentanoate (R00750, EC 4.1.3.39). Catalysed by 4-hydroxy-2-oxovalerate/4-hydroxy-2-oxohexanoate aldolase: Spea_2116.
* Acetaldehyde <=> Acetyl-CoA. Acetaldehyde + CoA + NAD+ <=> Acetyl-CoA + NADH + H+ (R00228, EC 1.2.1.10). Catalysed by acetaldehyde/propanal dehydrogenase: Spea_2117.
* 3-Oxoadipyl-CoA => Succinyl-CoA + Acetyl-CoA. Succinyl-CoA + Acetyl-CoA <=> CoA + 3-Oxoadipyl-CoA (R00829, EC 2.3.1.16). Catalysed by acetyl-CoA acyltransferase: Spea_2599, Spea_0017.
* 3-Hydroxypimeloyl-CoA => 3-Oxopimeloyl-CoA. 3-Hydroxypimeloyl-CoA + NAD+ <=> 3-Oxopimeloyl-CoA + NADH + H+ (R05305, EC 1.1.1.35). Catalysed by 3-hydroxyacyl-CoA dehydrogenase / enoyl-CoA hydratase / 3-hydroxybutyryl-CoA epimerase: Spea_2598; 3-hydroxyacyl-CoA dehydrogenase / enoyl-CoA hydratase / 3-hydroxybutyryl-CoA epimerase / enoyl-CoA isomerase: Spea_0018.
* 3-Oxopimeloyl-CoA => Glutaryl-CoA. 3-Oxopimeloyl-CoA + CoA <=> Glutaryl-CoA + Acetyl-CoA (R05586, EC 2.3.1.16). Catalysed by acetyl-CoA acyltransferase: Spea_2599, Spea_0017.
* Crotonoyl-CoA => (S)-3-Hydroxybutanoyl-CoA. (S)-3-Hydroxybutanoyl-CoA <=> Crotonoyl-CoA + H2O (R03026, EC 4.2.1.17). Catalysed by enoyl-CoA hydratase: Spea_2136; 3-hydroxyacyl-CoA dehydrogenase / enoyl-CoA hydratase / 3-hydroxybutyryl-CoA epimerase: Spea_2598; 3-hydroxyacyl-CoA dehydrogenase / enoyl-CoA hydratase / 3-hydroxybutyryl-CoA epimerase / enoyl-CoA isomerase: Spea_0018.
* Acetoacetyl-CoA => Acetyl-CoA. 2 Acetyl-CoA <=> CoA + Acetoacetyl-CoA (R00238, EC 2.3.1.16, 2.3.1.9). Catalysed by acetyl-CoA C-acetyltransferase: Spea_2161, Spea_2783, Spea_2170, Spea_2151; acetyl-CoA acyltransferase: Spea_2599, Spea_0017.
* Glutaconyl-1-CoA => Crotonoyl-CoA. Glutaconyl-1-CoA <=> Crotonoyl-CoA + CO2 (R03028, EC 1.3.8.6, 7.2.4.5). Catalysed by carboxybiotin decarboxylase: Spea_1200.
